(S)-allantoin degradation in Phytoactinopolyspora halophila

Class: Nitrogen metabolism. Proteins placed by automatic annotation (unreviewed entries).

Sub-pathway: (S)-ureidoglycolate from allantoate (aminidohydrolase route)
Step 1 of 1: allantoicase (EC 3.5.3.4). Genes: alc (DPM12_02205, A0A329R3B0)
  allantoate + H2O = (S)-ureidoglycolate + urea [RHEA:11016]
